Organism: Pseudidiomarina aquimaris. Proteins placed by automatic annotation (unreviewed entries).

Member: 3-deoxy-D-manno-octulosonic acid kinase (EC 2.7.1.166); lipid IVA 3-deoxy-D-manno-octulosonic acid transferase (EC 2.4.99.12). Genes: kdkA (CWE21_04560, A0A432XJ33)
  an alpha-Kdo-(2->6)-lipid IVA + ATP = a 4-O-phospho-alpha-Kdo-(2->6)-lipid IVA + ADP + H(+) [RHEA:74271]
  lipid IVA (E. coli) + CMP-3-deoxy-beta-D-manno-octulosonate = alpha-Kdo-(2->6)-lipid IVA (E. coli) + CMP + H(+) [RHEA:28066]

Pathway: LPS core biosynthesis (bacterial outer membrane biogenesis) in Pseudidiomarina aquimaris.
